A KEGG organism pathway
Organism: Actinokineospora auranticolor (Prokaryotes > Bacteria > Actinomycetota > Actinokineospora)
Derived from the reference map by orthology, which does not show that the pathway is active here.
Only part of this genome's gene assignments is listed here.

## Reactions
- Glycolipid 4 => Glycolipid 5. UDP-alpha-D-galactofuranose + Glycolipid 4 <=> UDP + Glycolipid 5 (R12080, EC 2.4.1.288). Catalysed by galactofuranosylgalactofuranosylrhamnosyl-N-acetylglucosaminyl-diphospho-decaprenol beta-1,5/1,6-galactofuranosyltransferase: V5P93_000158.

This pathway is Arabinogalactan biosynthesis - Mycobacterium - Actinokineospora auranticolor.
KEGG pathway aaur00572
Class: Metabolism > Glycan biosynthesis and metabolism
